Pathway: Lipoic acid metabolism - Neisseria brasiliensis
KEGG pathway nbl00785
Organism: Neisseria brasiliensis (Prokaryotes > Bacteria > Betaproteobacteria > Neisseria)
Projected from a reference pathway through KEGG orthologs, so not all of it need apply to this organism.
Class: Metabolism > Metabolism of cofactors and vitamins

Pyruvate oxidation, pyruvate => acetyl-CoA (module M00307, complete in this genome)
(1) Pyruvate + Thiamin diphosphate => 2-(alpha-Hydroxyethyl)thiamine diphosphate. Pyruvate + Thiamin diphosphate <=> 2-(alpha-Hydroxyethyl)thiamine diphosphate + CO2 (R00014, EC 1.2.4.1). Catalysed by pyruvate dehydrogenase E1 component: aceE (GJV52_11190).
(2) 2-(alpha-Hydroxyethyl)thiamine diphosphate + Enzyme N6-(lipoyl)lysine <=> [Dihydrolipoyllysine-residue acetyltransferase] S-acetyldihydrolipoyllysine + Thiamin diphosphate (R03270, EC 1.2.4.1). Catalysed by pyruvate dehydrogenase E1 component: aceE.
(3) [Dihydrolipoyllysine-residue acetyltransferase] S-acetyldihydrolipoyllysine => Acetyl-CoA + Enzyme N6-(dihydrolipoyl)lysine. Acetyl-CoA + Enzyme N6-(dihydrolipoyl)lysine <=> CoA + [Dihydrolipoyllysine-residue acetyltransferase] S-acetyldihydrolipoyllysine (R02569, EC 2.3.1.12). Catalysed by pyruvate dehydrogenase E2 component (dihydrolipoyllysine-residue acetyltransferase): aceF (GJV52_11195).
  Alternative to steps 1-3: Pyruvate => Acetyl-CoA. Pyruvate + CoA + NAD+ <=> Acetyl-CoA + CO2 + NADH + H+ (R00209, EC 1.2.1.104). Catalysed by pyruvate dehydrogenase E1 component: aceE; dihydrolipoyl dehydrogenase: lpdA (GJV52_09360), lpdA (GJV52_11200), GJV52_11570; pyruvate dehydrogenase E2 component (dihydrolipoyllysine-residue acetyltransferase): aceF.
(4) Enzyme N6-(dihydrolipoyl)lysine <=> Enzyme N6-(lipoyl)lysine. Enzyme N6-(dihydrolipoyl)lysine + NAD+ <=> Enzyme N6-(lipoyl)lysine + NADH + H+ (R07618, EC 1.8.1.4). Catalysed by dihydrolipoyl dehydrogenase: lpdA, GJV52_11570.

Lipoic acid biosynthesis, plants and bacteria, octanoyl-ACP => dihydrolipoyl-E2/H (module M00881, complete in this genome)
(1) Octanoyl-[acp] => [Lipoyl-carrier protein E2]-N6-octanoyl-L-lysine. Octanoyl-[acp] + Lipoyl-carrier protein E2 <=> [Lipoyl-carrier protein E2]-N6-octanoyl-L-lysine + Acyl-carrier protein (R12427, EC 2.3.1.181). Catalysed by lipoyl(octanoyl) transferase: lipB (GJV52_12400).
(2) [Lipoyl-carrier protein E2]-N6-octanoyl-L-lysine => Enzyme N6-(dihydrolipoyl)lysine. [Lipoyl-carrier protein E2]-N6-octanoyl-L-lysine + [Fe-S] cluster scaffold protein carrying a [4Fe-4S]2+ cluster + 2 S-Adenosyl-L-methionine + 2 Reduced [2Fe-2S] ferredoxin + 8 H+ <=> Enzyme N6-(dihydrolipoyl)lysine + [Fe-S] cluster scaffold protein + 2 Hydrogen sulfide + 4 Fe2+ + 2 L-Methionine + 2 5'-Deoxyadenosine + 2 Oxidized [2Fe-2S] ferredoxin (R12423, EC 2.8.1.8). Catalysed by lipoyl synthase: lipA (GJV52_12395).
(3) From the substrate of step 1: Octanoyl-[acp] => [Glycine cleavage system H]-N6-octanoyl-L-lysine. Octanoyl-[acp] + Glycine cleavage system H <=> [Glycine cleavage system H]-N6-octanoyl-L-lysine + Acyl-carrier protein (R12428, EC 2.3.1.181). Catalysed by lipoyl(octanoyl) transferase: lipB.
(4) [Glycine cleavage system H]-N6-octanoyl-L-lysine => Dihydrolipoylprotein. [Glycine cleavage system H]-N6-octanoyl-L-lysine + [Fe-S] cluster scaffold protein carrying a [4Fe-4S]2+ cluster + 2 S-Adenosyl-L-methionine + 2 Reduced [2Fe-2S] ferredoxin + 8 H+ <=> Dihydrolipoylprotein + [Fe-S] cluster scaffold protein + 2 Hydrogen sulfide + 4 Fe2+ + 2 L-Methionine + 2 5'-Deoxyadenosine + 2 Oxidized [2Fe-2S] ferredoxin (R12424, EC 2.8.1.8). Catalysed by lipoyl synthase: lipA.

Glycine cleavage system (module M00621, complete in this genome)
(1) Glycine + Lipoylprotein <=> [Protein]-S8-aminomethyldihydrolipoyllysine + CO2 (R03425, EC 1.4.4.2). Catalysed by glycine cleavage system P protein (glycine dehydrogenase): gcvP (GJV52_02655).
(2) [Protein]-S8-aminomethyldihydrolipoyllysine + Tetrahydrofolate <=> Dihydrolipoylprotein + 5,10-Methylenetetrahydrofolate + Ammonia (R04125, EC 2.1.2.10). Catalysed by glycine cleavage system T protein (aminomethyltransferase): gcvT (GJV52_02680).
(3) Dihydrolipoylprotein <=> Lipoylprotein. Dihydrolipoylprotein + NAD+ <=> Lipoylprotein + NADH + H+ (R03815, EC 1.8.1.4). Catalysed by dihydrolipoyl dehydrogenase: lpdA, GJV52_11570.
(4) From the substrate of step 2: Glycine + Tetrahydrofolate => Ammonia + 5,10-Methylenetetrahydrofolate. Glycine + Tetrahydrofolate + NAD+ <=> 5,10-Methylenetetrahydrofolate + Ammonia + CO2 + NADH + H+ (R01221, EC 1.4.1.27). Catalysed by glycine cleavage system P protein (glycine dehydrogenase): gcvP; dihydrolipoyl dehydrogenase: lpdA, GJV52_11570; glycine cleavage system T protein (aminomethyltransferase): gcvT; glycine cleavage system H protein: gcvH (GJV52_02675).

Further reactions
  2-Oxoglutarate + Thiamin diphosphate => 3-Carboxy-1-hydroxypropyl-ThPP. 2-Oxoglutarate + Thiamin diphosphate <=> 3-Carboxy-1-hydroxypropyl-ThPP + CO2 (R00621, EC 1.2.4.2). Catalysed by 2-oxoglutarate dehydrogenase E1 component: GJV52_09345.
  3-Carboxy-1-hydroxypropyl-ThPP + Enzyme N6-(lipoyl)lysine <=> [Dihydrolipoyllysine-residue succinyltransferase] S-succinyldihydrolipoyllysine + Thiamin diphosphate (R03316, EC 1.2.4.2). Catalysed by 2-oxoglutarate dehydrogenase E1 component: GJV52_09345.
  [Dihydrolipoyllysine-residue succinyltransferase] S-glutaryldihydrolipoyllysine => Enzyme N6-(dihydrolipoyl)lysine + Glutaryl-CoA. Glutaryl-CoA + Enzyme N6-(dihydrolipoyl)lysine <=> CoA + [Dihydrolipoyllysine-residue succinyltransferase] S-glutaryldihydrolipoyllysine (R02571, EC 2.3.1.61). Catalysed by 2-oxoglutarate dehydrogenase E2 component (dihydrolipoamide succinyltransferase): odhB (GJV52_09350).
  [Dihydrolipoyllysine-residue succinyltransferase] S-succinyldihydrolipoyllysine => Succinyl-CoA + Enzyme N6-(dihydrolipoyl)lysine. Succinyl-CoA + Enzyme N6-(dihydrolipoyl)lysine <=> CoA + [Dihydrolipoyllysine-residue succinyltransferase] S-succinyldihydrolipoyllysine (R02570, EC 2.3.1.61). Catalysed by 2-oxoglutarate dehydrogenase E2 component (dihydrolipoamide succinyltransferase): odhB.

Modules complete in this genome
  Glycine cleavage system (M00621)
  Pyruvate oxidation, pyruvate => acetyl-CoA (M00307)
  Lipoic acid biosynthesis, plants and bacteria, octanoyl-ACP => dihydrolipoyl-E2/H (M00881)
